Galactose metabolism in Stackebrandtia nassauensis DSM 44728

Class: Carbohydrate metabolism. Proteins placed by automatic annotation (unreviewed entries).

Member: UDP-glucose--hexose-1-phosphate uridylyltransferase (EC 2.7.7.12). Genes: Snas_0894 (D3Q8Z6)
  alpha-D-galactose 1-phosphate + UDP-alpha-D-glucose = alpha-D-glucose 1-phosphate + UDP-alpha-D-galactose [RHEA:13989]
Member: UDP-glucose 4-epimerase (EC 5.1.3.2). Genes: Snas_4464 (D3Q560), Snas_0893 (D3Q8Z5)
  UDP-alpha-D-glucose = UDP-alpha-D-galactose [RHEA:22168]
